# Protein biosynthesis > translation initiation > Pre-Initiation Complex (PIC) module > eIF2 Met-tRNA binding factor activity > eIF2-alpha kinase co-activator (ILITHYIA/GCN1)

Organism: Punica granatum
Source: MapMan bin assignment (PLAZA 5.0)

Genes assigned to this bin (1):
- PGR004G2196

Identifier: 17.4.1.2.6
Parent bin: Protein biosynthesis > translation initiation > Pre-Initiation Complex (PIC) module > eIF2 Met-tRNA binding factor activity
